Pathway: Vancomycin resistance - Shewanella frigidimarina
KEGG pathway sfr01502
Organism: Shewanella frigidimarina (Prokaryotes > Bacteria > other Gammaproteobacteria > Shewanella)
Derived from the reference map by orthology, which does not show that the pathway is active here.
Class: Human Diseases > Drug resistance: antimicrobial

## Genes
- Sfri_2550: D-alanine--D-alanine ligase [K01921; EC 6.3.2.4]
- Sfri_3345: alanine racemase [K01775; EC 5.1.1.1]
- Sfri_3808: UDP-N-acetylmuramoyl-tripeptide--D-alanyl-D-alanine ligase [K01929; EC 6.3.2.10]
- Sfri_3807: Phospho-N-acetylmuramoyl-pentapeptide-transferase [K01000; EC 2.7.8.13]
- Sfri_3804: UDP-N-acetylglucosamine--N-acetylmuramyl-(pentapeptide) pyrophosphoryl-undecaprenol N-acetylglucosamine transferase [K02563; EC 2.4.1.227]
